Organism: Achromobacter animicus. Proteins placed by automatic annotation (unreviewed entries).

Member: mannonate dehydratase (EC 4.2.1.8). Genes: uxuA (LMG26690_01709, A0A6S6ZM77), LMG26690_04593 (A0A6S7AIE2)
  D-mannonate = 2-dehydro-3-deoxy-D-gluconate + H2O [RHEA:20097]

Pathway: pentose and glucuronate interconversion (carbohydrate metabolism) in Achromobacter animicus.
